glycine betaine degradation I in Hapterophycus canaliculatus
Subsystem of phaeogem Hapterophycus canaliculatus MALE, a genome-scale metabolic model of Hapterophycus canaliculatus. It holds 5 reactions and 16 genes.

reaction | equation | compartment | EC | gene rule | PMID
2.1.1.5-RXN: Trimethylaminoacetate:L-homosysteine S-methyltransferase | L-homocysteine + glycine betaine → L-methionine + N,N-dimethylglycine | cytosol | - | (H_canaliculatus_M_contigs15096_3_1) or (H_canaliculatus_M_contigs29866_1_1) or (H_canaliculatus_M_contigs15096_3_1 and H_canaliculatus_M_contigs29866_1_1) | -
GLYOHMETRANS-RXN: 5,10-Methylenetetrahydrofolate:glycine hydroxymethyltransferase | L-serine + a tetrahydrofolate ⇌ glycine + a 5,10-methylenetetrahydrofolate + H2O | cytosol | - | (H_canaliculatus_M_contigs41899_1_1 and H_canaliculatus_M_contigs27401_1_1 and H_canaliculatus_M_contigs43531_1_1) or (H_canaliculatus_M_contigs837_1_1) or (H_canaliculatus_M_contigs16017_1_1) or (H_canaliculatus_M_contigs46773_1_1) or (H_canaliculatus_M_contigs41899_1_1) or (H_canaliculatus_M_contigs27401_1_1 and H_canaliculatus_M_contigs43531_1_1) or (H_canaliculatus_M_contigs50454_1_2 and H_canaliculatus_M_contigs16017_1_1 and H_canaliculatus_M_contigs46773_1_1) or (H_canaliculatus_M_contigs50454_1_2 and H_canaliculatus_M_contigs46773_1_1) or (H_canaliculatus_M_contigs50454_1_2) or (H_canaliculatus_M_contigs837_1_1 and H_canaliculatus_M_contigs50454_1_2 and H_canaliculatus_M_contigs16017_1_1 and H_canaliculatus_M_contigs46773_1_1) or (H_canaliculatus_M_contigs43531_1_1) | -
RXN-15124 | 2-aminoprop-2-enoate → 2-iminopropanoate | cytosol | - | - | -
RXN-15127 | 2-iminopropanoate + H2O → pyruvate + ammonium | cytosol | - | (H_canaliculatus_M_contigs13855_1_1) or (H_canaliculatus_M_contigs39707_1_1) or (H_canaliculatus_M_contigs23591_1_1) or (H_canaliculatus_M_contigs39707_1_1 and H_canaliculatus_M_contigs23591_1_1 and H_canaliculatus_M_contigs13855_1_1) | -
SARCOX-RXN: Sarcosine:oxygen oxidoreductase (demethylating) | dioxygen + H2O + sarcosine → glycine + formaldehyde + hydrogen peroxide | cytosol | - | (H_canaliculatus_M_contigs78133_1_1 and H_canaliculatus_M_contigs52428_1_1 and H_canaliculatus_M_contigs47619_1_1) or (H_canaliculatus_M_contigs56054_1_1) | -